Tricarboxylic acid cycle in Corynebacterium kalinowskii

Class: Carbohydrate metabolism. Proteins placed by automatic annotation (unreviewed entries).

Sub-pathway: (S)-malate from fumarate
Step 1 of 1: fumarate hydratase (EC 4.2.1.2). Genes: fumC (CKALI_07895, A0A6B8VRE8)
  (S)-malate = fumarate + H2O [RHEA:12460]

Sub-pathway: oxaloacetate from (S)-malate (quinone route)
Step 1 of 1: malate dehydrogenase (quinone) (EC 1.1.5.4). Genes: mqo (CKALI_07050, A0A6B8VAV8)
  (S)-malate + a quinone = a quinol + oxaloacetate [RHEA:46012]

Sub-pathway: isocitrate from oxaloacetate
Step 1 of 2: citrate synthase (unknown stereospecificity) (EC 2.3.3.16); citrate (Si)-synthase (EC 2.3.3.1). Genes: gltA2 (CKALI_08705, A0A6B8VZ47)
  oxaloacetate + acetyl-CoA + H2O = citrate + CoA + H(+) [RHEA:16845]
Step 2 of 2: aconitate hydratase (EC 4.2.1.3); 2-methylisocitrate dehydratase (EC 4.2.1.99). Genes: acn (CKALI_05890, A0A6B8VR29)
  citrate = D-threo-isocitrate [RHEA:10336]
  (2S,3R)-3-hydroxybutane-1,2,3-tricarboxylate = 2-methyl-cis-aconitate + H2O [RHEA:17941]

Sub-pathway: succinyl-CoA from 2-oxoglutarate (dehydrogenase route)
Step 1 of 1: dihydrolipoyllysine-residue succinyltransferase (EC 2.3.1.61); oxoglutarate dehydrogenase (succinyl-transferring) (EC 1.2.4.2). Genes: odhA (CKALI_04280, A0A6B8VRU7)
  N(6)-[(R)-dihydrolipoyl]-L-lysyl-[protein] + succinyl-CoA = N(6)-[(R)-S(8)-succinyldihydrolipoyl]-L-lysyl-[protein] + CoA [RHEA:15213]
  N(6)-[(R)-lipoyl]-L-lysyl-[protein] + 2-oxoglutarate + H(+) = N(6)-[(R)-S(8)-succinyldihydrolipoyl]-L-lysyl-[protein] + CO2 [RHEA:12188]
